GPCR downstream signalling

Organism: Sus scrofa
Source: Reactome R-SSC-388396; GO: G protein-coupled receptor signaling pathway (GO:0007186)

Inferred computationally, by protein orthology, from the curated human pathway; names of forms and residue numbers follow that pathway's proteins.

References, PMID: 15251227, 13679574, 12058044, 19935667, 12040175, 18240029, 18488142, 18515421, 18434541, 9417641

Parent pathway: Signaling by GPCR
Contains the pathways:
- G alpha (s) signalling events
- G alpha (12/13) signalling events
- G-protein beta:gamma signalling
- G alpha (z) signalling events
- G alpha (i) signalling events
- G alpha (q) signalling events

Genes (sub-pathways included) (447): A0A287B165, A0A287BA96, A0A5G2RH67, A0A5K1UB41, ABHD12, ABHD6, ABR, ACKR3, ADCY1, ADCY3, ADCY4, ADCY5, ADCY6, ADCY7, ADCY8, ADCY9, ADORA1, ADRA1A, ADRA1B, ADRA1D, ADRA2A, ADRA2B, ADRA2C, ADRB2, AGT, AGTR1, AGTR2, AKAP13, AMCF-II, APLN, APLNR, ARHGEF1, ARHGEF10L, ARHGEF11, ARHGEF12, ARHGEF15, ARHGEF16, ARHGEF17, ARHGEF18, ARHGEF19, ARHGEF2, ARHGEF25, ARHGEF26, ARHGEF3, ARHGEF33, ARHGEF37, ARHGEF38, ARHGEF39, ARHGEF5, ARHGEF6, ARHGEF7, ARHGEF9, ARRB1, ARRB2, AVP, AVPR1A, AVPR1B, BRS3, BTK, C5, C5AR1, CASR, CCL1, CCL16, CCL19, CCL20, CCL21, CCL25, CCL27, CCL4, CCL5, CCR1, CCR10, CCR2, CCR4, CCR5, CCR6, CCR7, CCR8, CCR9, CDC42, CHRM1, CHRM2, CHRM3, CHRM4, CHRM5, CNR1, CNR2, CORT, CREB1, CXCL10, CXCL12, CXCL13, CXCL16, CXCL2, CXCL8, CXCL9, CXCR2, CXCR3, CXCR4, CXCR5, CXCR6, CYSLTR1, DAGLA, DAGLB, DGKA, DGKB, DGKD, DGKE, DGKG, DGKH, DGKI, DGKK, DGKQ, DGKZ, DRD3, DRD4, ECT2, EDN1, EDN2, EDN3, EDNRA, EDNRB, EGFR, F1S0T0, F1SRB6, F2, F2R, F2RL1, F2RL3, F6PXD5, FFAR1, FFAR2, FFAR4, FGD1, FGD2, FGD3, FGD4, GABBR2, GAL, GALR1, GALR3, GCG, GCGR, GHRL, GHSR, GNA11, GNA12, GNA13, GNA14, GNAI1, GNAI2, GNAI3, GNAL, GNAQ, GNAT1, GNAT2, GNAT3, GNAZ, GNB1, GNB2, GNB3, GNB4, GNB5, GNG10, GNG11, GNG12, GNG13, GNG2, GNG3, GNG4, GNG5, GNG7, GNG8, GNGT1, GNRH1, GNRH2, GNRHR, GNRHR2, GPER1, GPR132, GPR143, GPR17, GPR18, GPR183, GPR31, GPR37, GPR37L1, GPR39, GPR55, GPR68, GPRC6A, GPSM1, GPSM2, GRB2, GRK2, GRK3, GRK5, GRK6, GRM1, GRM2, GRM3, GRM4, GRM5, GRM6, GRM7, GRM8, GRP, GRPR, HBEGF, HCAR1, HCAR2, HCRT, HCRTR1, HCRTR2, HRAS, HRH1, HTR1B, HTR1D, HTR1E, HTR1F, HTR2A, HTR2B, HTR2C, I3LTJ3, ITGA5, ITGB1, ITPR1, ITPR3, ITSN1, KRAS, LOC100154902, LOC100515345, LOC100525396, LOC100621431, LOC110255211, LPAR1, LPAR2, LPAR3, LPAR4, LPAR5, LPAR6, LTB4R, LTB4R2, MAPK1, MAPK3, MAPK7, MCF2, MCF2L, MCHR2, MGLL, MLN, MLNR, MMP3, MTNR1A, MTNR1B, NET1, NGEF, NMB, NMBR, NMUR1, NMUR2, NPB, NPBWR1, NPBWR2, NPFF, NPFFR1, NPFFR2, NPS, NPSR1, NPW, NPY, NPY2R, NPY4R, NPY5R, NRAS, NTS, NTSR1, NTSR2, OPN1LW, OPN1SW, OPN4, OPN5, OPRD1, OPRK1, OPRL1, OPRM1, OXT, OXTR, P2RY1, P2RY10, P2RY11, P2RY12, P2RY13, P2RY14, P2RY2, P2RY4, P2RY6, PAK1, PCP2, PDE10A, PDE11A, PDE1A, PDE1B, PDE1C, PDE2A, PDE3A, PDE3B, PDE4A, PDE4B, PDE4C, PDE4D, PDE7A, PDE7B, PDE8A, PDE8B, PDYN, PENK, PIK3CG, PIK3R1, PIK3R2, PIK3R3, PIK3R5, PIK3R6, PLA2G4A, PLCB1, PLCB2, PLCB3, PLCB4, PLEKHG2, PLEKHG5, PLXNB1, PMCH, PNOC, POMC, PPBP, PPP1R1B, PPP2CA, PPP2CB, PPP2R1A, PPP2R1B, PPP2R5D, PPY, PREX1, PRKACA, PRKAR1A, PRKAR1B, PRKAR2A, PRKAR2B, PRKCA, PRKCD, PRKCE, PRKCG, PRKCQ, PROK1, PROK2, PROKR1, PROKR2, PSAP, PTAFR, PTGER1, PTGFR, PYY, Q197W4, QRFP, QRFPR, RASGRF2, RGR, RGS1, RGS11, RGS12, RGS13, RGS14, RGS16, RGS17, RGS18, RGS19, RGS2, RGS20, RGS21, RGS4, RGS5, RGS6, RGS7, RGS8, RGS9, RGSL1, RHO, RHOA, RHOB, RHOC, RLN3, ROCK1, RPS6KA1, RPS6KA2, RRH, RXFP3, RXFP4, S1PR2, S1PR3, S1PR4, S1PR5, SHC1, SOS1, SOS2, SRC, SST, SSTR1, SSTR3, SSTR5, SUCNR1, TAC1, TAC3, TACR1, TACR2, TACR3, TAS1R1, TAS1R2, TAS1R3, TAS2R1, TAS2R10, TAS2R16, TAS2R3, TAS2R39, TAS2R4, TAS2R40, TAS2R41, TAS2R60, TAS2R7, TAS2R9, TBXA2R, TIAM1, TIAM2, TMIGD3, TRH, TRHR, TRIO, TRPC3, TRPC6, TRPC7, UTS2, UTS2B, UTS2R, VAV1, VAV2, XCL1, XCR1